One subsystem of Path2Models BMID000000141837, a genome-scale metabolic model of Caldicellulosiruptor kronotskyensis (strain DSM 18902 / VKM B-2412 / 2002): 1 reaction and 1 gene.
The model assigns no subsystems; reactions are grouped by the KEGG pathway of their KEGG reaction, so a group may be only a fragment of its pathway. Arrows are two-way because the pipeline did not curate directions.

1. dTDPglucose 4,6-hydro-lyase, EC 4.2.1.46
   H2O + dTDP-4-dehydro-6-deoxy-alpha-D-glucose <-> dTDP-alpha-D-glucose  (intracellular)
   Genes: MetaCyc_GI5C_1092_MONOMER

Subsystem: Biosynthesis of vancomycin group antibiotics